AMP biosynthesis via salvage pathway in Halomonas urumqiensis

Class: Purine metabolism. Proteins placed by automatic annotation (unreviewed entries).

Sub-pathway: AMP from ADP
Step 1 of 1: adenylate kinase (EC 2.7.4.3). Genes: adk (C1H70_11330, A0A2N7UGZ9)
  AMP + ATP = 2 ADP [RHEA:12973]

Sub-pathway: AMP from adenine
Step 1 of 1: adenine phosphoribosyltransferase (EC 2.4.2.7). Genes: apt (C1H70_05315, A0A2N7ULP2)
  AMP + diphosphate = 5-phospho-alpha-D-ribose 1-diphosphate + adenine [RHEA:16609]
